L-proline biosynthesis in Bacteroides cellulosilyticus CL02T12C19

Class: Amino-acid biosynthesis. Proteins placed by automatic annotation (unreviewed entries).

Sub-pathway: L-glutamate 5-semialdehyde from L-glutamate
Step 1 of 2: glutamate 5-kinase (EC 2.7.2.11). Genes: proB (HMPREF1062_02389, I8W2G5)
  L-glutamate + ATP = L-glutamyl 5-phosphate + ADP [RHEA:14877]
Step 2 of 2: glutamate-5-semialdehyde dehydrogenase (EC 1.2.1.41). Genes: proA (HMPREF1062_02372, I8VZV2)
  L-glutamate 5-semialdehyde + phosphate + NADP(+) = L-glutamyl 5-phosphate + NADPH + H(+) [RHEA:19541]

Sub-pathway: L-proline from L-glutamate 5-semialdehyde
Step 1 of 1: pyrroline-5-carboxylate reductase (EC 1.5.1.2). Genes: proC (HMPREF1062_02419, I8W2J2)
  L-proline + NADP(+) = (S)-1-pyrroline-5-carboxylate + NADPH + 2 H(+) [RHEA:14109]
  L-proline + NAD(+) = (S)-1-pyrroline-5-carboxylate + NADH + 2 H(+) [RHEA:14105]
